Organism: Paraburkholderia polaris. Proteins placed by automatic annotation (unreviewed entries).

Sub-pathway: glycolate from 2-phosphoglycolate
Step 1 of 1: phosphoglycolate phosphatase (EC 3.1.3.18). Genes: HHL24_22765 (A0A848IGG6)
  2-phosphoglycolate + H2O = glycolate + phosphate [RHEA:14369]

Pathway: glycolate biosynthesis (organic acid metabolism) in Paraburkholderia polaris.
